chlorophyll cycle

Organism: Zea mays HP301
Source: MaizeGDB_E2P2_HP301 E2P2 pathway table (computationally predicted pathway/genome database)

Identifier: PWY-5068
Synonyms: chlorophyll b biosynthesis
Pathway class: Chlorophyll a Biosynthesis
Linked pathways: chlorophyll a -> chlorophyll a degradation I; phytyl diphosphate -> phytyl diphosphate biosynthesis; chlorophyllide a -> 3,8-divinyl-chlorophyllide a biosynthesis I (aerobic, light-dependent)
Evidence in the reference record: computational
References: PMID 9770552

Summary (from the reference record of this pathway):
General Information: Chlorophyll a (Chla) and chlorophyll b (Chlb) are the light harvesting pigments that function to capture photons and transfer them to the reaction centers. Chla and Chlb share the same structure except for the side chain at C-7 which is a methyl group in Chla and a formyl group in Chlb. Whereas the biosynthesis of Chla has been widely reported (see chlorophyll a biosynthesis I and chlorophyll a biosynthesis II), that of Chlb has been more elusive. Although it has long been known that Chla appears before Chlb when chlorophyll synthesis begins, little was known of the formation of the formyl group of Chlb. The discovery of the chlorophyllide a oxidase (CAO) showed that this enzyme was sufficient for the transition of a- to b-type chlorophyll pigments [PMID 10758481, 10468639]. The subsequent reduction of Chlb, back to Chla (and its hydrolysis to chlorophyllide a) suggested the existence of a cyclic pathway for chlorophylls interconversion [PMID 8576141, 16228557].

Steps:
1. chlorophyllide b + phytyl diphosphate + 2 H+ => chlorophyll b + diphosphate (EC 2.5.1.62; RXN-7674)
   no enzyme is linked to this step in the database
   follows step 7
2. chlorophyll b + NAD(P)H => 71-hydroxychlorophyll a + NAD(P)+ (EC 1.1.1.294; RXN-7678)
   enzyme: chlorophyll(ide) b reductase, encoded by Zm00027ab119790, Zm00027ab222360
3. 71-hydroxychlorophyll a + 2 reduced ferredoxin [iron-sulfur] cluster + 2 H+ => chlorophyll a + 2 oxidized ferredoxin [iron-sulfur] cluster + H2O (EC 1.17.7.2; RXN-7679)
   enzyme: 7-hydroxymethyl chlorophyll a reductase, encoded by Zm00027ab039040
4. chlorophyll a + diphosphate => chlorophyllide a + phytyl diphosphate + H+ (EC 2.5.1.62; RXN1F-66)
   enzyme: chlorophyll synthase, encoded by Zm00027ab291350
5. chlorophyllide a + dioxygen + NADPH + H+ => 71-hydroxychlorophyllide a + H2O + NADP+ (EC 1.13.12.14; RXN-7676)
   no enzyme is linked to this step in the database
6. 71-hydroxychlorophyllide a + dioxygen + NADPH + H+ => 71-dihydroxychlorophyllide a + H2O + NADP+ (EC 1.13.12.14; RXN-7677)
   no enzyme is linked to this step in the database
7. 71-dihydroxychlorophyllide a => chlorophyllide b + H2O (RXN-18400; spontaneous)

Genes (4): Zm00027ab119790, Zm00027ab222360, Zm00027ab039040, Zm00027ab291350
